A KEGG organism pathway
Organism: Kwoniella dejecticola (Eukaryotes > Fungi > Basidiomycetes > Tremellomycetes)
Projected from a reference pathway through KEGG orthologs, so not all of it need apply to this organism.

Reaction sequence 1
Step 1: IMP => N6-(1,2-Dicarboxyethyl)-AMP. GTP + IMP + L-Aspartate <=> GDP + Orthophosphate + N6-(1,2-Dicarboxyethyl)-AMP (R01135, EC 6.3.4.4). Catalysed by adenylosuccinate synthase: I303_101105 (28964808).
Step 2: N6-(1,2-Dicarboxyethyl)-AMP => AMP. N6-(1,2-Dicarboxyethyl)-AMP <=> Fumarate + AMP (R01083, EC 4.3.2.2). Catalysed by adenylosuccinate lyase: I303_108424 (28970950).
Step 3: AMP <=> ADP. ATP + AMP <=> 2 ADP (R00127, EC 2.7.4.3). Catalysed by adenylate kinase: I303_100454 (28964153); adenylate kinase: I303_102645 (28966358). Alternatively: Nucleoside triphosphate + AMP <=> NDP + ADP (R00333, EC 2.7.4.10). Catalysed by nucleoside-triphosphate--adenylate kinase: I303_101946 (28965617).
Step 4: ADP <=> ATP. ATP + NDP <=> ADP + Nucleoside triphosphate (R00331, EC 2.7.4.6). Catalysed by nucleoside-diphosphate kinase: I303_101863 (28965700), I303_108359 (28971012).

Reaction sequence 2
Step 1: IMP => Xanthosine 5'-phosphate. IMP + NAD+ + H2O <=> Xanthosine 5'-phosphate + NADH + H+ (R01130, EC 1.1.1.205). Catalysed by IMP dehydrogenase: I303_100211 (28963912).
Step 2: Xanthosine 5'-phosphate => GMP. ATP + Xanthosine 5'-phosphate + Ammonia <=> AMP + Diphosphate + GMP (R01230, EC 6.3.5.2). Catalysed by GMP synthase (glutamine-hydrolysing): I303_100818 (28964519). Alternatively: ATP + Xanthosine 5'-phosphate + L-Glutamine + H2O <=> AMP + Diphosphate + GMP + L-Glutamate (R01231, EC 6.3.5.2). Catalysed by GMP synthase (glutamine-hydrolysing): I303_100818.
Step 3: GMP <=> GDP. ATP + GMP <=> ADP + GDP (R00332, EC 2.7.4.8). Catalysed by guanylate kinase: I303_100832 (28964533).
Step 4: GDP <=> GTP. ATP + GDP <=> ADP + GTP (R00330, EC 2.7.4.6). Catalysed by nucleoside-diphosphate kinase: I303_101863, I303_108359.

Reaction sequence 3
Step 1: ADP => dADP. dADP + Thioredoxin disulfide + H2O <=> Thioredoxin + ADP (R02017, EC 1.17.4.1). Catalysed by ribonucleoside-diphosphate reductase subunit M1: I303_105922 (28969644); ribonucleoside-diphosphate reductase subunit M2: I303_100393 (28964092), I303_108138 (28971235).
Step 2: dADP <=> dATP. ATP + dADP <=> ADP + dATP (R01137, EC 2.7.4.6). Catalysed by nucleoside-diphosphate kinase: I303_101863, I303_108359.
Step 3: New starting compound: GDP => dGDP. dGDP + Thioredoxin disulfide + H2O <=> GDP + Thioredoxin (R02019, EC 1.17.4.1). Catalysed by ribonucleoside-diphosphate reductase subunit M1: I303_105922; ribonucleoside-diphosphate reductase subunit M2: I303_100393, I303_108138.
Step 4: dGDP <=> dGTP. ATP + dGDP <=> ADP + dGTP (R01857, EC 2.7.4.6). Catalysed by nucleoside-diphosphate kinase: I303_101863, I303_108359.
Step 5: New starting compound: CDP => dCDP. dCDP + Thioredoxin disulfide + H2O <=> Thioredoxin + CDP (R02024, EC 1.17.4.1). Catalysed by ribonucleoside-diphosphate reductase subunit M1: I303_105922; ribonucleoside-diphosphate reductase subunit M2: I303_100393, I303_108138.
Step 6: dCDP => dCTP. ATP + dCDP <=> ADP + dCTP (R02326, EC 2.7.4.6). Catalysed by nucleoside-diphosphate kinase: I303_101863, I303_108359.
Step 7: New starting compound: UDP => dUDP. dUDP + Thioredoxin disulfide + H2O <=> Thioredoxin + UDP (R02018, EC 1.17.4.1). Catalysed by ribonucleoside-diphosphate reductase subunit M1: I303_105922; ribonucleoside-diphosphate reductase subunit M2: I303_100393, I303_108138.
Step 8: dUDP => dUTP. ATP + dUDP <=> ADP + dUTP (R02331, EC 2.7.4.6). Catalysed by nucleoside-diphosphate kinase: I303_101863, I303_108359.

Reaction sequence 4 (genes listed for only part of it)
Step 1: 5-Phospho-alpha-D-ribose 1-diphosphate + L-Glutamine => 5-Phosphoribosylamine. 5-Phosphoribosylamine + Diphosphate + L-Glutamate <=> L-Glutamine + 5-Phospho-alpha-D-ribose 1-diphosphate + H2O (R01072, EC 2.4.2.14). Catalysed by amidophosphoribosyltransferase: I303_101108 (28964811).
Step 2: 5-Phosphoribosylamine => 5'-Phosphoribosylglycinamide. ATP + 5-Phosphoribosylamine + Glycine <=> ADP + Orthophosphate + 5'-Phosphoribosylglycinamide (R04144, EC 6.3.4.13). Catalysed by phosphoribosylamine--glycine ligase / phosphoribosylformylglycinamidine cyclo-ligase: I303_105498 (28968758).
Step 3: 5'-Phosphoribosylglycinamide => 5'-Phosphoribosyl-N-formylglycinamide. 10-Formyltetrahydrofolate + 5'-Phosphoribosylglycinamide <=> Tetrahydrofolate + 5'-Phosphoribosyl-N-formylglycinamide (R04325, EC 2.1.2.2). Catalysed by phosphoribosylglycinamide formyltransferase: I303_100969 (28964672).
Step 4: 5'-Phosphoribosyl-N-formylglycinamide => 2-(Formamido)-N1-(5'-phosphoribosyl)acetamidine. ATP + 5'-Phosphoribosyl-N-formylglycinamide + L-Glutamine + H2O <=> ADP + Orthophosphate + 2-(Formamido)-N1-(5'-phosphoribosyl)acetamidine + L-Glutamate (R04463, EC 6.3.5.3). Catalysed by phosphoribosylformylglycinamidine synthase: I303_107301 (28970403).
Step 5: 2-(Formamido)-N1-(5'-phosphoribosyl)acetamidine => Aminoimidazole ribotide. ATP + 2-(Formamido)-N1-(5'-phosphoribosyl)acetamidine <=> ADP + Orthophosphate + Aminoimidazole ribotide (R04208, EC 6.3.3.1). Catalysed by phosphoribosylamine--glycine ligase / phosphoribosylformylglycinamidine cyclo-ligase: I303_105498.
Step 6: Aminoimidazole ribotide => 5-Carboxyamino-1-(5-phospho-D-ribosyl)imidazole. Reaction R07404. No gene is listed for this step.
Step 7: 5-Carboxyamino-1-(5-phospho-D-ribosyl)imidazole <=> 1-(5-Phospho-D-ribosyl)-5-amino-4-imidazolecarboxylate. Reaction R07405. No gene is listed for this step.
- Alternative to steps 6-7: Aminoimidazole ribotide <=> 1-(5-Phospho-D-ribosyl)-5-amino-4-imidazolecarboxylate. 1-(5-Phospho-D-ribosyl)-5-amino-4-imidazolecarboxylate <=> Aminoimidazole ribotide + CO2 (R04209, EC 4.1.1.21). Catalysed by phosphoribosylaminoimidazole carboxylase: I303_108366 (28971006).
Step 8: 1-(5-Phospho-D-ribosyl)-5-amino-4-imidazolecarboxylate <=> 1-(5'-Phosphoribosyl)-5-amino-4-(N-succinocarboxamide)-imidazole. Reaction R04591. No gene is listed for this step.
Step 9: 1-(5'-Phosphoribosyl)-5-amino-4-(N-succinocarboxamide)-imidazole <=> 1-(5'-Phosphoribosyl)-5-amino-4-imidazolecarboxamide. 1-(5'-Phosphoribosyl)-5-amino-4-(N-succinocarboxamide)-imidazole <=> Fumarate + 1-(5'-Phosphoribosyl)-5-amino-4-imidazolecarboxamide (R04559, EC 4.3.2.2). Catalysed by adenylosuccinate lyase: I303_108424.
Step 10: 1-(5'-Phosphoribosyl)-5-amino-4-imidazolecarboxamide => 1-(5'-Phosphoribosyl)-5-formamido-4-imidazolecarboxamide. 10-Formyltetrahydrofolate + 1-(5'-Phosphoribosyl)-5-amino-4-imidazolecarboxamide <=> Tetrahydrofolate + 1-(5'-Phosphoribosyl)-5-formamido-4-imidazolecarboxamide (R04560, EC 2.1.2.3). Catalysed by phosphoribosylaminoimidazolecarboxamide formyltransferase / IMP cyclohydrolase: I303_108076 (28971766).
Step 11: 1-(5'-Phosphoribosyl)-5-formamido-4-imidazolecarboxamide <=> IMP. IMP + H2O <=> 1-(5'-Phosphoribosyl)-5-formamido-4-imidazolecarboxamide (R01127, EC 3.5.4.10). Catalysed by phosphoribosylaminoimidazolecarboxamide formyltransferase / IMP cyclohydrolase: I303_108076.

Reaction sequence 5 (genes listed for only part of it)
Step 1: GMP => Guanosine. GMP + H2O <=> Guanosine + Orthophosphate (R01227, EC 3.1.3.5). Catalysed by 5'-nucleotidase: I303_106837 (28972220).
Step 2: Guanosine <=> Guanine. Reaction R02147. No gene is listed for this step.
Step 3: Guanine => Xanthine. Guanine + H2O <=> Xanthine + Ammonia (R01676, EC 3.5.4.3). Catalysed by guanine deaminase: I303_105527 (28968730).
Step 4: Xanthine => Urate. Reaction R02103 or R02107. No gene is listed for this step.

Further reactions
- AMP => IMP. AMP + H2O <=> IMP + Ammonia (R00181, EC 3.5.4.6). Catalysed by AMP deaminase: I303_101272 (28964978).
- IMP => Inosine. IMP + H2O <=> Inosine + Orthophosphate (R01126, EC 3.1.3.5). Catalysed by 5'-nucleotidase: I303_106837.
- AMP => Adenosine. AMP + H2O <=> Adenosine + Orthophosphate (R00183, EC 3.1.3.5). Catalysed by 5'-nucleotidase: I303_106837.
- (S)-Allantoin <=> Allantoate. (S)-Allantoin + H2O <=> Allantoate (R02425, EC 3.5.2.5). Catalysed by allantoinase: I303_101898 (28965665).
- D-Ribose 5-phosphate => 5-Phospho-alpha-D-ribose 1-diphosphate. ATP + D-Ribose 5-phosphate <=> AMP + 5-Phospho-alpha-D-ribose 1-diphosphate (R01049, EC 2.7.6.1). Catalysed by ribose-phosphate pyrophosphokinase: I303_100901 (28964604), I303_106006 (28969725).
- 1-(5'-Phosphoribosyl)-5-amino-4-imidazolecarboxamide <=> 5-Amino-4-imidazolecarboxyamide. 1-(5'-Phosphoribosyl)-5-amino-4-imidazolecarboxamide + Diphosphate <=> 5-Amino-4-imidazolecarboxyamide + 5-Phospho-alpha-D-ribose 1-diphosphate (R04378, EC 2.4.2.7). Catalysed by adenine phosphoribosyltransferase: I303_101607 (28965958).
- dAMP <=> dADP. ATP + dAMP <=> ADP + dADP (R01547, EC 2.7.4.3). Catalysed by adenylate kinase: I303_100454; adenylate kinase: I303_102645.
- dAMP <=> Deoxyadenosine. dAMP + H2O <=> Deoxyadenosine + Orthophosphate (R02088, EC 3.1.3.5, 3.1.3.89). Catalysed by 5'-nucleotidase: I303_106837; 5'-deoxynucleotidase: I303_101585 (28965981).
- AMP <=> Adenine. AMP + Diphosphate <=> Adenine + 5-Phospho-alpha-D-ribose 1-diphosphate (R00190, EC 2.4.2.7). Catalysed by adenine phosphoribosyltransferase: I303_101607.
- Adenosine <=> AMP. ATP + Adenosine <=> ADP + AMP (R00185, EC 2.7.1.20). Catalysed by adenosine kinase: I303_101542 (28966025).
- Xanthosine 5'-phosphate => Xanthosine. Xanthosine 5'-phosphate + H2O <=> Xanthosine + Orthophosphate (R02719, EC 3.1.3.5). Catalysed by 5'-nucleotidase: I303_106837.
- Urea => HCO3- + Ammonia. Urea + 2 H2O <=> HCO3- + 2 Ammonia (R13420, EC 3.5.1.5). Catalysed by urease: I303_102641 (28966354).
- ADP => AMP. ADP + H2O <=> AMP + Orthophosphate (R00122, EC 3.6.1.5). Catalysed by Golgi apyrase: I303_106523 (28971918).
- ADP => P1,P4-Bis(5'-adenosyl)tetraphosphate. ADP + ATP <=> Orthophosphate + P1,P4-Bis(5'-adenosyl)tetraphosphate (R00126, EC 2.7.7.53). Catalysed by sulfate adenylyltransferase (ADP) / ATP adenylyltransferase: I303_100496 (28964195).
- ATP => ADP. ATP + H2O <=> ADP + Orthophosphate (R00086, EC 3.6.1.5). Catalysed by Golgi apyrase: I303_106523.
- ATP => 3',5'-Cyclic AMP. ATP <=> 3',5'-Cyclic AMP + Diphosphate (R00089, EC 4.6.1.1). Catalysed by adenylate cyclase: I303_107447 (28970550).
- GDP => GMP. GDP + H2O <=> GMP + Orthophosphate (R00328, EC 3.6.1.5). Catalysed by Golgi apyrase: I303_106523.
- dGTP => dGMP. dGTP + H2O <=> dGMP + Diphosphate (R01855, EC 3.6.1.-). Catalysed by XTP/dITP diphosphohydrolase: I303_104612 (28968109).
- dGMP <=> Deoxyguanosine. dGMP + H2O <=> Deoxyguanosine + Orthophosphate (R01968, EC 3.1.3.5, 3.1.3.89). Catalysed by 5'-nucleotidase: I303_106837; 5'-deoxynucleotidase: I303_101585.
- dGMP <=> dGDP. ATP + dGMP <=> ADP + dGDP (R02090, EC 2.7.4.8). Catalysed by guanylate kinase: I303_100832.
- N6-Succino-2-amino-2'-deoxyadenylate => dZMP. N6-Succino-2-amino-2'-deoxyadenylate <=> dZMP + Fumarate (R12851, EC 4.3.2.2). Catalysed by adenylosuccinate lyase: I303_108424.
- dZMP => dZDP. dZMP + ATP <=> dZDP + ADP (R12852, EC 2.7.4.8). Catalysed by guanylate kinase: I303_100832.
- dZDP => dZTP. dZDP + ATP <=> dZTP + ADP (R12853, EC 2.7.4.6). Catalysed by nucleoside-diphosphate kinase: I303_101863, I303_108359.
- GTP => GDP. GTP + H2O <=> GDP + Orthophosphate (R00335, EC 3.6.1.5). Catalysed by Golgi apyrase: I303_106523.
- Guanosine 3'-diphosphate 5'-triphosphate <=> Guanosine 3',5'-bis(diphosphate). Guanosine 3'-diphosphate 5'-triphosphate + H2O <=> Guanosine 3',5'-bis(diphosphate) + Orthophosphate (R03409, EC 3.6.1.11). Catalysed by exopolyphosphatase: I303_108532 (28970843).
- GTP => 3',5'-Cyclic GMP. GTP <=> 3',5'-Cyclic GMP + Diphosphate (R00434, EC 4.6.1.1). Catalysed by adenylate cyclase: I303_107447.
- P1,P3-Bis(5'-adenosyl) triphosphate => ADP. P1,P3-Bis(5'-adenosyl) triphosphate + H2O <=> ADP + AMP (R00187, EC 3.6.1.29). Catalysed by bis(5'-adenosyl)-triphosphatase: I303_102657 (28966371).
- ITP => IDP. ITP + H2O <=> IDP + Orthophosphate (R00719, EC 3.6.1.5). Catalysed by Golgi apyrase: I303_106523.
- IDP <=> ITP. ATP + IDP <=> ADP + ITP (R00722, EC 2.7.4.6). Catalysed by nucleoside-diphosphate kinase: I303_101863, I303_108359.
- ITP => IMP. ITP + H2O <=> IMP + Diphosphate (R00720, EC 3.6.1.66). Catalysed by XTP/dITP diphosphohydrolase: I303_104612.
- IDP => IMP. IDP + H2O <=> IMP + Orthophosphate (R00961, EC 3.6.1.5). Catalysed by Golgi apyrase: I303_106523.
- ADP-ribose => D-Ribose 5-phosphate. ADP-ribose + H2O <=> AMP + D-Ribose 5-phosphate (R01054, EC 3.6.1.13, 3.6.1.-). Catalysed by ADP-ribose diphosphatase: I303_103015 (28966733).
- alpha-D-Ribose 1-phosphate <=> D-Ribose 5-phosphate (R01057, EC 5.4.2.2). Catalysed by phosphoglucomutase: I303_105499 (28968757).
- XTP => Xanthosine 5'-phosphate. XTP + H2O <=> Xanthosine 5'-phosphate + Diphosphate (R02720, EC 3.6.1.66). Catalysed by XTP/dITP diphosphohydrolase: I303_104612.
- dIDP <=> dITP. ATP + dIDP <=> ADP + dITP (R03530, EC 2.7.4.6). Catalysed by nucleoside-diphosphate kinase: I303_101863, I303_108359.
- dITP => 2'-Deoxyinosine 5'-phosphate. dITP + H2O <=> 2'-Deoxyinosine 5'-phosphate + Diphosphate (R03531, EC 3.6.1.66). Catalysed by XTP/dITP diphosphohydrolase: I303_104612.
- Sulfate => Adenylyl sulfate. ATP + Sulfate <=> Diphosphate + Adenylyl sulfate (R00529, EC 2.7.7.4). Catalysed by sulfate adenylyltransferase: I303_107212 (28970312).
- Adenylyl sulfate => 3'-Phosphoadenylyl sulfate. ATP + Adenylyl sulfate <=> ADP + 3'-Phosphoadenylyl sulfate (R00509, EC 2.7.1.25). Catalysed by adenylylsulfate kinase: I303_105908 (28969629).
- Adenylyl sulfate => P1,P4-Bis(5'-adenosyl)tetraphosphate. Adenylyl sulfate + ATP <=> Sulfate + P1,P4-Bis(5'-adenosyl)tetraphosphate (R01618, EC 2.7.7.53). Catalysed by sulfate adenylyltransferase (ADP) / ATP adenylyltransferase: I303_100496.

Name of this pathway: Purine metabolism - Kwoniella dejecticola
KEGG pathway kdj00230
Class: Metabolism > Nucleotide metabolism

Modules complete in this genome
- Adenine ribonucleotide biosynthesis, IMP => ADP,ATP (M00049)
- Guanine ribonucleotide biosynthesis, IMP => GDP,GTP (M00050)
- Deoxyribonucleotide biosynthesis, ADP/GDP/CDP/UDP => dATP/dGTP/dCTP/dUTP (M00053)
- PRPP biosynthesis, ribose-5P => PRPP (M00005)
